Polypeptide chain elongation in Pontixanthobacter gangjinensis

Class: Protein biosynthesis. Proteins placed by automatic annotation (unreviewed entries).

Other members. Genes: efp (GRI36_09625, A0A6I4SRK9)
